Xylan degradation in Cladophialophora bantiana CBS 173.52

Class: Glycan degradation. Proteins placed by automatic annotation (unreviewed entries).

Other members. Genes: Z519_10922 (A0A0D2HUZ5)
